# 3-hydroxyisobutyric aciduria pathway

Organism: Chlorocebus sabaeus
Source: Rat Genome Database Pathway Ontology annotations
Evidence codes: ISO sequence orthology

A rare condition resulting from possible alterations in amino acid metabolism for which the causative genes are a matter of debate.

Genes annotated directly: ISO from SMPDB (29):
MCEE ALDH2 HSD17B10 AUH MCCC1 DBT HMGCS2 HIBCH ALDH6A1 ACAA2 PCCA ACAT1 ACADSB ACADS BCAT1 HIBADH MCCC2 BCKDHB HMGCL IVD ACAD8 OXCT1 MMUT ACADM ECHS1
DLD ABAT PCCB BCKDHA

Identifier: PW:0002569
Parent terms: is a inborn error of amino acid metabolism pathway
